Organism: Streptomyces wuyuanensis. Proteins placed by automatic annotation (unreviewed entries).

Sub-pathway: 2,5-dioxopentanoate from D-glucarate
Step 2 of 2: 5-dehydro-4-deoxyglucarate dehydratase (EC 4.2.1.41). Genes: SAMN05444921_10491 (A0A1G9QK31)
  5-dehydro-4-deoxy-D-glucarate + H(+) = 2,5-dioxopentanoate + CO2 + H2O [RHEA:24608]

Pathway: D-glucarate degradation (carbohydrate acid metabolism) in Streptomyces wuyuanensis.
